# Lysosome - Zonotrichia albicollis (white-throated sparrow)
KEGG pathway zab04142
Organism: Zonotrichia albicollis (white-throated sparrow) (Eukaryotes > Animals > Birds > Passeriformes)
Derived from the reference map by orthology, which does not show that the pathway is active here.
Class: Cellular Processes > Transport and catabolism

Genes
- ATP6V0A1 (102065728): V-type proton ATPase 116 kDa subunit a isoform X7 [K02154]
- ATP6V0A2 (102066029): V-type proton ATPase 116 kDa subunit a [K02154]
- TCIRG1 (102071500): V-type proton ATPase 116 kDa subunit a [K02154]
- ATP6V0A4 (102067123): V-type proton ATPase 116 kDa subunit a [K02154]
- ATP6V0D1 (102064638): V-type proton ATPase subunit d 1 [K02146]
- ATP6V0D2 (102064226): V-type proton ATPase subunit d 2 isoform X1 [K02146]
- ATP6V1H (102068492): V-type proton ATPase subunit H [K02144]
- ATP6AP1 (102063761): V-type proton ATPase subunit S1 [K03662]
- ATP6V0C (102070963): V-type proton ATPase 16 kDa proteolipid subunit [K02155]
- ATP6V0B (102061428): V-type proton ATPase 21 kDa proteolipid subunit [K03661]
- DMXL2 (102063119): dmX-like protein 2 isoform X1 [K24155]
- DMXL1 (102062844): dmX-like protein 1 isoform X1 [K24155]
- NCOA7 (102063834): nuclear receptor coactivator 7 isoform X1 [K25442]
- CTSA (102069291): lysosomal protective protein [K13289; EC 3.4.16.5]
- CTSB (102068181): cathepsin B [K01363; EC 3.4.22.1]
- CTSC (102066301): dipeptidyl peptidase 1 [K01275; EC 3.4.14.1]
- CTSD (102070421): cathepsin D [K01379; EC 3.4.23.5]
- 102065260: cathepsin E isoform X3 [K01382; EC 3.4.23.34]
- CTSE (102068482): cathepsin E [K01382; EC 3.4.23.34]
- 102062382: cathepsin G-like [K01319; EC 3.4.21.20]
- 102071916: mast cell protease 1A-like [K01319; EC 3.4.21.20]
- 102072267: cathepsin G-like [K01319; EC 3.4.21.20]
- 113460182: cathepsin G-like [K01319; EC 3.4.21.20]
- 102073681: cathepsin G-like [K01319; EC 3.4.21.20]
- CTSH (106629985): pro-cathepsin H [K01366; EC 3.4.22.16]
- CTSK (102060957): cathepsin K [K01371; EC 3.4.22.38]
- CTSL (102073243): cathepsin L1 [K01365; EC 3.4.22.15]
- CTSO (102067534): cathepsin O [K01374; EC 3.4.22.42]
- CTSZ (102064931): cathepsin Z [K08568; EC 3.4.18.1]
- LGMN (102065563): legumain [K01369; EC 3.4.22.34]
- TPP1 (102062982): tripeptidyl-peptidase 1 [K01279; EC 3.4.14.9]
- GLA (102067526): alpha-galactosidase A [K01189; EC 3.2.1.22]
- GLB1 (102074636): beta-galactosidase [K12309; EC 3.2.1.23]
- GAA (102073734): lysosomal alpha-glucosidase [K12316; EC 3.2.1.20]
- 102062704: lysosomal alpha-glucosidase [K12316; EC 3.2.1.20]
- 106630077: glucosylceramidase [K01201; EC 3.2.1.45]
- 102070620: glucosylceramidase [K01201; EC 3.2.1.45]
- IDUA (102067782): alpha-L-iduronidase [K01217; EC 3.2.1.76]
- NAGA (102070897): alpha-N-acetylgalactosaminidase [K01204; EC 3.2.1.49]
- NAGLU (106629832): alpha-N-acetylglucosaminidase [K01205; EC 3.2.1.50]
- GALC (102060794): galactocerebrosidase isoform X1 [K01202; EC 3.2.1.46]
- GUSB (102060596): beta-glucuronidase [K01195; EC 3.2.1.31]
- FUCA2 (102075189): plasma alpha-L-fucosidase isoform X1 [K01206; EC 3.2.1.51]
- FUCA1 (102070313): tissue alpha-L-fucosidase [K01206; EC 3.2.1.51]
- HEXB (102069171): beta-hexosaminidase subunit beta isoform X1 [K12373; EC 3.2.1.52]
- HEXA (102060879): beta-hexosaminidase subunit alpha [K12373; EC 3.2.1.52]
- MANBA (102061941): beta-mannosidase [K01192; EC 3.2.1.25]
- SPAM1 (102065026): hyaluronidase PH-20-like [K01197; EC 3.2.1.35]
- 102063403: hyaluronidase-1-like [K01197; EC 3.2.1.35]
- HYAL3 (102064181): hyaluronidase-3 [K01197; EC 3.2.1.35]
- HYAL1 (102071824): hyaluronidase-1 [K01197; EC 3.2.1.35]
- HYAL2 (102070233): hyaluronidase-2 [K01197; EC 3.2.1.35]
- ARSB (102071314): arylsulfatase B [K01135; EC 3.1.6.12]
- ARSG (102072913): arylsulfatase G [K12381; EC 3.1.6.-]
- GALNS (102069306): N-acetylgalactosamine-6-sulfatase [K01132; EC 3.1.6.4]
- GALNS (102061073): N-acetylgalactosamine-6-sulfatase [K01132; EC 3.1.6.4]
- GNS (102061819): N-acetylglucosamine-6-sulfatase [K01137; EC 3.1.6.14]
- IDS (102065825): LOW QUALITY PROTEIN: iduronate 2-sulfatase [K01136; EC 3.1.6.13]
- 102063220: lipase member K-like [K01052; EC 3.1.1.13]
- LIPA (102072636): lysosomal acid lipase/cholesteryl ester hydrolase [K01052; EC 3.1.1.13]
- 102073916: lysosomal acid lipase/cholesteryl ester hydrolase [K01052; EC 3.1.1.13]
- 102073454: lysosomal acid lipase/cholesteryl ester hydrolase [K01052; EC 3.1.1.13]
- PLA2G15 (102068575): group XV phospholipase A2 [K06129; EC 3.1.1.5]
- DNASE2B (102068431): deoxyribonuclease-2-beta isoform X1 [K01158; EC 3.1.22.1]
- ACP2 (102063808): lysosomal acid phosphatase [K14410; EC 3.1.3.2]
- ASAH1 (102065751): acid ceramidase [K12348; EC 3.5.1.23]
- AGA (102072462): N(4)-(beta-N-acetylglucosaminyl)-L-asparaginase [K01444; EC 3.5.1.26]
- PSAP (102067615): prosaposin isoform X1 [K12382]
- GM2A (102062105): ganglioside GM2 activator [K12383]
- PPT1 (102069963): palmitoyl-protein thioesterase 1 [K01074; EC 3.1.2.22]
- LAMP1 (102067607): lysosome-associated membrane glycoprotein 1 [K06528]
- LAMP2 (102071640): lysosome-associated membrane glycoprotein 2 isoform X2 [K06528]
- LAMP3 (102063825): lysosome-associated membrane glycoprotein 3 [K06562]
- SCARB2 (102063738): lysosome membrane protein 2 isoform X1 [K12384]
- NPC1 (102062961): NPC intracellular cholesterol transporter 1 [K12385]
- NPC2 (102070038): NPC intracellular cholesterol transporter 2 [K13443]
- CTNS (102072856): cystinosin [K12386]
- SLC17A5 (102067799): sialin [K12301]
- SLC11A1 (102063655): natural resistance-associated macrophage protein 1 [K12347]
- LAPTM4B (102070808): lysosomal-associated transmembrane protein 4B [K12387]
- LAPTM5 (102062859): lysosomal-associated transmembrane protein 5 isoform X2 [K12387]
- LAPTM4A (102064519): lysosomal-associated transmembrane protein 4A isoform X1 [K12387]
- ABCA2 (102064704): ATP-binding cassette sub-family A member 2 isoform X4 [K05642]
- ABCB9 (102061108): ATP-binding cassette sub-family B member 9 [K05656]
- CD164 (102069937): sialomucin core protein 24 [K06546]
- ENTPD4 (102070148): ectonucleoside triphosphate diphosphohydrolase 4 [K12305; EC 3.6.1.6]
- CLN5 (102068629): ceroid-lipofuscinosis neuronal protein 5 [K12390]
- MFSD8 (102061443): major facilitator superfamily domain-containing protein 8 isoform X1 [K12307]
- HGSNAT (102063652): heparan-alpha-glucosaminide N-acetyltransferase isoform X1 [K10532; EC 2.3.1.78]
- SUMF1 (102063839): formylglycine-generating enzyme [K13444; EC 1.8.3.7]
- GNPTAB (102065149): N-acetylglucosamine-1-phosphotransferase subunits alpha/beta [K08239; EC 2.7.8.17]
- GNPTG (102074683): N-acetylglucosamine-1-phosphotransferase subunit gamma [K10087]
- IGF2R (102069348): cation-independent mannose-6-phosphate receptor [K06564]
- M6PR (102065540): cation-dependent mannose-6-phosphate receptor [K10089]
- CLTA (102065272): clathrin light chain A isoform X1 [K04644]
- CLTB (102066775): clathrin light chain B isoform X1 [K04645]
- CLTCL1 (102065280): clathrin heavy chain 2 isoform X1 [K04646]
- CLTC (102062862): clathrin heavy chain 1 isoform X2 [K04646]
- AP1G1 (102068947): AP-1 complex subunit gamma-1 [K12391]
- AP1B1 (102068184): AP-1 complex subunit beta-1 [K12392]
- AP1M1 (102061233): AP-1 complex subunit mu-1 [K12393]
- AP1S2 (102066551): AP-1 complex subunit sigma-2 [K12394]
- AP1S3 (102064074): LOW QUALITY PROTEIN: AP-1 complex subunit sigma-3 [K12395]
- AP3D1 (102074565): AP-3 complex subunit delta-1 [K12396]
- AP3B1 (102073014): AP-3 complex subunit beta-1 isoform X1 [K12397]
- AP3B2 (102069641): AP-3 complex subunit beta-2 isoform X3 [K12397]
- AP3M1 (102073686): AP-3 complex subunit mu-1 [K12398]
- AP3M2 (102071735): AP-3 complex subunit mu-2 [K12398]
- AP3S2 (102069030): AP-3 complex subunit sigma-2-like [K12399]
- AP3S1 (102065223): AP-3 complex subunit sigma-1 isoform X1 [K12399]
- AP4E1 (102064620): AP-4 complex subunit epsilon-1 isoform X1 [K12400]
- AP4B1 (102068166): AP-4 complex subunit beta-1 [K12401]
- AP4S1 (102064281): AP-4 complex subunit sigma-1 [K12403]
- GGA1 (102073539): ADP-ribosylation factor-binding protein GGA1 [K12404]
- GGA3 (102072973): ADP-ribosylation factor-binding protein GGA3 [K12404]
- GGA2 (102064088): ADP-ribosylation factor-binding protein GGA2 [K12404]
- LITAF (102062772): lipopolysaccharide-induced tumor necrosis factor-alpha factor [K19363]
